A KEGG organism pathway
Organism: Candidatus Liberibacter africanus (Prokaryotes > Bacteria > Alphaproteobacteria > Liberibacter)
Projected from a reference pathway through KEGG orthologs, so not all of it need apply to this organism.

[Reaction sequence 1 (genes listed for only part of it)]
Step 1: Malonyl-[acyl-carrier protein] => Malonyl-[acp] methyl ester. Reaction R09543. No gene is listed for this step.
Step 2: Malonyl-[acp] methyl ester => 3-Ketoglutaryl-[acp] methyl ester. Malonyl-[acp] methyl ester + Malonyl-[acyl-carrier protein] <=> 3-Ketoglutaryl-[acp] methyl ester + CO2 + Acyl-carrier protein (R10115, EC 2.3.1.179, 2.3.1.41). Catalysed by 3-oxoacyl-[acyl-carrier-protein] synthase I: G293_02830; 3-oxoacyl-[acyl-carrier-protein] synthase II: G293_03700.
Step 3: 3-Ketoglutaryl-[acp] methyl ester => 3-Hydroxyglutaryl-[acp] methyl ester. 3-Ketoglutaryl-[acp] methyl ester + NADPH + H+ <=> 3-Hydroxyglutaryl-[acp] methyl ester + NADP+ (R10116, EC 1.1.1.100). Catalysed by 3-oxoacyl-[acyl-carrier protein] reductase: G293_03690.
Step 4: 3-Hydroxyglutaryl-[acp] methyl ester => Enoylglutaryl-[acp] methyl ester. 3-Hydroxyglutaryl-[acp] methyl ester <=> Enoylglutaryl-[acp] methyl ester + H2O (R10117, EC 4.2.1.59). Catalysed by 3-hydroxyacyl-[acyl-carrier-protein] dehydratase: G293_02395.
Step 5: Enoylglutaryl-[acp] methyl ester => Glutaryl-[acp] methyl ester. Enoylglutaryl-[acp] methyl ester + NADPH + H+ <=> Glutaryl-[acp] methyl ester + NADP+ (R10118, EC 1.3.1.10). Catalysed by enoyl-[acyl-carrier protein] reductase I: G293_02825, G293_04525.
Step 6: Glutaryl-[acp] methyl ester => 3-Ketopimeloyl-[acp] methyl ester. Glutaryl-[acp] methyl ester + Malonyl-[acyl-carrier protein] <=> 3-Ketopimeloyl-[acp] methyl ester + CO2 + Acyl-carrier protein (R10119, EC 2.3.1.179, 2.3.1.41). Catalysed by 3-oxoacyl-[acyl-carrier-protein] synthase I: G293_02830; 3-oxoacyl-[acyl-carrier-protein] synthase II: G293_03700.
Step 7: 3-Ketopimeloyl-[acp] methyl ester => 3-Hydroxypimeloyl-[acp] methyl ester. 3-Ketopimeloyl-[acp] methyl ester + NADPH + H+ <=> 3-Hydroxypimeloyl-[acp] methyl ester + NADP+ (R10120, EC 1.1.1.100). Catalysed by 3-oxoacyl-[acyl-carrier protein] reductase: G293_03690.
Step 8: 3-Hydroxypimeloyl-[acp] methyl ester => Enoylpimeloyl-[acp] methyl ester. 3-Hydroxypimeloyl-[acp] methyl ester <=> Enoylpimeloyl-[acp] methyl ester + H2O (R10121, EC 4.2.1.59). Catalysed by 3-hydroxyacyl-[acyl-carrier-protein] dehydratase: G293_02395.
Step 9: Enoylpimeloyl-[acp] methyl ester => Pimeloyl-[acyl-carrier protein] methyl ester. Enoylpimeloyl-[acp] methyl ester + NADPH + H+ <=> Pimeloyl-[acyl-carrier protein] methyl ester + NADP+ (R10122, EC 1.3.1.10). Catalysed by enoyl-[acyl-carrier protein] reductase I: G293_02825, G293_04525.
Step 10: Pimeloyl-[acyl-carrier protein] methyl ester => Pimeloyl-[acyl-carrier protein]. Reaction R09725. No gene is listed for this step.

[Further reactions]
- Biotin => Biotinyl-5'-AMP. ATP + Biotin <=> Diphosphate + Biotinyl-5'-AMP (R01074, EC 6.3.4.15). Catalysed by BirA family transcriptional regulator, biotin operon repressor / biotin---[acetyl-CoA-carboxylase] ligase: G293_00645.
- Biotinyl-5'-AMP => Holo-[carboxylase]. Biotinyl-5'-AMP + Apo-[carboxylase] <=> AMP + Holo-[carboxylase] (R05145, EC 6.3.4.15). Catalysed by BirA family transcriptional regulator, biotin operon repressor / biotin---[acetyl-CoA-carboxylase] ligase: G293_00645.

Name of this pathway: Biotin metabolism - Candidatus Liberibacter africanus
KEGG pathway lau00780
Class: Metabolism > Metabolism of cofactors and vitamins
